# Phytohormone action > abscisic acid > perception and signalling > perception modulator (ABAR)

Organism: Marchantia polymorpha
Source: MapMan bin assignment (PLAZA 5.0)

Genes assigned to this bin (1):
- Mapoly0008s0194

Identifier: 11.1.2.6
Parent bin: Phytohormone action > abscisic acid > perception and signalling
